Glutathione biosynthesis in Marinomonas polaris DSM 16579

Class: Sulfur metabolism. Proteins placed by automatic annotation (unreviewed entries).

Sub-pathway: glutathione from L-cysteine and L-glutamate
Step 1 of 2: glutamate--cysteine ligase (EC 6.3.2.2). Genes: gshA (SAMN02745753_01363, A0A1M4Z011)
  L-cysteine + L-glutamate + ATP = gamma-L-glutamyl-L-cysteine + ADP + phosphate + H(+) [RHEA:13285]
Step 2 of 2: glutathione synthase (EC 6.3.2.3). Genes: gshB (SAMN02745753_01888, A0A1M5BBI7)
  gamma-L-glutamyl-L-cysteine + glycine + ATP = glutathione + ADP + phosphate + H(+) [RHEA:13557]
